Organism: Allobosea thiooxidans. Proteins placed by automatic annotation (unreviewed entries).

Sub-pathway: L-valine from pyruvate
Step 1 of 4: acetolactate synthase (EC 2.2.1.6). Genes: ARD30_05270 (A0A0Q3M293), ARD30_05255 (A0A0Q3PJ61)
  2 pyruvate + H(+) = (2S)-2-acetolactate + CO2 [RHEA:25249]
Step 2 of 4: ketol-acid reductoisomerase (NADP(+)) (EC 1.1.1.86); ketol-acid reductoisomerase [NAD(P)(+)] (EC 1.1.1.383). Genes: ilvC (ARD30_05295, A0A0Q3PJ70)
  (2R)-2,3-dihydroxy-3-methylbutanoate + NADP(+) = (2S)-2-acetolactate + NADPH + H(+) [RHEA:22068]
  (2R,3R)-2,3-dihydroxy-3-methylpentanoate + NADP(+) = (S)-2-ethyl-2-hydroxy-3-oxobutanoate + NADPH + H(+) [RHEA:13493]
Step 3 of 4: dihydroxy-acid dehydratase (EC 4.2.1.9). Genes: ilvD (ARD30_06430, A0A0Q3I0S9), ilvD (ARD30_02085, A0A0Q3IA39)
  (2R)-2,3-dihydroxy-3-methylbutanoate = 3-methyl-2-oxobutanoate + H2O [RHEA:24809]
  (2R,3R)-2,3-dihydroxy-3-methylpentanoate = (S)-3-methyl-2-oxopentanoate + H2O [RHEA:27694]
Step 4 of 4: branched-chain-amino-acid transaminase (EC 2.6.1.42). Genes: ilvE (ARD30_09785, A0A0Q3PNC4)
  L-valine + 2-oxoglutarate = 3-methyl-2-oxobutanoate + L-glutamate [RHEA:24813]
  L-isoleucine + 2-oxoglutarate = (S)-3-methyl-2-oxopentanoate + L-glutamate [RHEA:24801]
  L-leucine + 2-oxoglutarate = 4-methyl-2-oxopentanoate + L-glutamate [RHEA:18321]

Pathway: L-valine biosynthesis (amino-acid biosynthesis) in Allobosea thiooxidans.
